L-histidine biosynthesis in Actinacidiphila yanglinensis

Class: Amino-acid biosynthesis. Proteins placed by automatic annotation (unreviewed entries).

Sub-pathway: L-histidine from 5-phospho-alpha-D-ribose 1-diphosphate
Step 1 of 9: ATP phosphoribosyltransferase (EC 2.4.2.17). Genes: hisG (SAMN05216223_109191, A0A1H6CMY3)
  1-(5-phospho-beta-D-ribosyl)-ATP + diphosphate = 5-phospho-alpha-D-ribose 1-diphosphate + ATP [RHEA:18473]
Step 2 of 9: phosphoribosyl-ATP diphosphatase (EC 3.6.1.31). Genes: hisE (SAMN05216223_109190, A0A1H6CNB6)
  1-(5-phospho-beta-D-ribosyl)-ATP + H2O = 1-(5-phospho-beta-D-ribosyl)-5'-AMP + diphosphate + H(+) [RHEA:22828]
Step 3 of 9: phosphoribosyl-AMP cyclohydrolase (EC 3.5.4.19); phosphoribosyl-ATP diphosphatase (EC 3.6.1.31). Genes: hisI (SAMN05216223_101595, A0A1H5TQ62)
  1-(5-phospho-beta-D-ribosyl)-5'-AMP + H2O = 1-(5-phospho-beta-D-ribosyl)-5-[(5-phospho-beta-D-ribosylamino)methylideneamino]imidazole-4-carboxamide [RHEA:20049]
  1-(5-phospho-beta-D-ribosyl)-ATP + H2O = 1-(5-phospho-beta-D-ribosyl)-5'-AMP + diphosphate + H(+) [RHEA:22828]
Step 4 of 9: 1-(5-phosphoribosyl)-5-[(5-phosphoribosylamino)methylideneamino]imidazole-4-carboxamide isomerase (EC 5.3.1.16); phosphoribosylanthranilate isomerase (EC 5.3.1.24). Genes: priA (SAMN05216223_101587, A0A1H5TMH7)
  1-(5-phospho-beta-D-ribosyl)-5-[(5-phospho-beta-D-ribosylamino)methylideneamino]imidazole-4-carboxamide = 5-[(5-phospho-1-deoxy-D-ribulos-1-ylimino)methylamino]-1-(5-phospho-beta-D-ribosyl)imidazole-4-carboxamide [RHEA:15469]
  N-(5-phospho-beta-D-ribosyl)anthranilate = 1-(2-carboxyphenylamino)-1-deoxy-D-ribulose 5-phosphate [RHEA:21540]
Step 5 of 9: imidazole glycerol-phosphate synthase (EC 4.3.2.10). Genes: hisF (SAMN05216223_101589, A0A1H5TMT6)
  5-[(5-phospho-1-deoxy-D-ribulos-1-ylimino)methylamino]-1-(5-phospho-beta-D-ribosyl)imidazole-4-carboxamide + L-glutamine = D-erythro-1-(imidazol-4-yl)glycerol 3-phosphate + 5-amino-1-(5-phospho-beta-D-ribosyl)imidazole-4-carboxamide + L-glutamate + H(+) [RHEA:24793]
Step 5 of 9: imidazole glycerol-phosphate synthase (EC 4.3.2.10); glutaminase (EC 3.5.1.2). Genes: hisH (SAMN05216223_101586, A0A1H5TPT4)
  5-[(5-phospho-1-deoxy-D-ribulos-1-ylimino)methylamino]-1-(5-phospho-beta-D-ribosyl)imidazole-4-carboxamide + L-glutamine = D-erythro-1-(imidazol-4-yl)glycerol 3-phosphate + 5-amino-1-(5-phospho-beta-D-ribosyl)imidazole-4-carboxamide + L-glutamate + H(+) [RHEA:24793]
  L-glutamine + H2O = L-glutamate + NH4(+) [RHEA:15889]
Step 6 of 9: imidazoleglycerol-phosphate dehydratase (EC 4.2.1.19). Genes: hisB (SAMN05216223_101584, A0A1H5TMF1)
  D-erythro-1-(imidazol-4-yl)glycerol 3-phosphate = 3-(imidazol-4-yl)-2-oxopropyl phosphate + H2O [RHEA:11040]
Step 7 of 9: histidinol-phosphate transaminase (EC 2.6.1.9). Genes: hisC (SAMN05216223_101583, A0A1H5TM89)
  L-histidinol phosphate + 2-oxoglutarate = 3-(imidazol-4-yl)-2-oxopropyl phosphate + L-glutamate [RHEA:23744]
Step 8 of 9: histidinol-phosphatase (EC 3.1.3.15). Genes: SAMN05216223_102247 (A0A1H5VCM7)
  L-histidinol phosphate + H2O = L-histidinol + phosphate [RHEA:14465]
Step 9 of 9: histidinol dehydrogenase (EC 1.1.1.23). Genes: hisD (SAMN05216223_101582, A0A1H5TM49)
  L-histidinol + 2 NAD(+) + H2O = L-histidine + 2 NADH + 3 H(+) [RHEA:20641]
